A KEGG organism pathway
Organism: Lelliottia amnigena (Prokaryotes > Bacteria > Enterobacteria > Lelliottia)
Derived from the reference map by orthology, which does not show that the pathway is active here.

Reactions
- 3-[(3aS,4S,5R,7aS)-5-Hydroxy-7a-methyl-1-oxooctahydro-1H-inden-4-yl]-3-oxopropanoyl-CoA => Acetyl-CoA + (3aS,4S,5R,7aS)-5-Hydroxy-7a-methyl-1-oxooctahydro-1H-indene-4-carboxyl-CoA. 3-[(3aS,4S,5R,7aS)-5-Hydroxy-7a-methyl-1-oxooctahydro-1H-inden-4-yl]-3-oxopropanoyl-CoA + CoA <=> (3aS,4S,5R,7aS)-5-Hydroxy-7a-methyl-1-oxooctahydro-1H-indene-4-carboxyl-CoA + Acetyl-CoA (R13479, EC 2.3.1.16). Catalysed by acetyl-CoA acyltransferase: A8A57_14985, A8A57_20575.
- 9-Carboxy-6-methyl-3,7-dioxononanoyl-CoA => Acetyl-CoA + 7-Carboxy-4-methyl-5-oxoheptanoyl-CoA. 9-Carboxy-6-methyl-3,7-dioxononanoyl-CoA + CoA <=> 7-Carboxy-4-methyl-5-oxoheptanoyl-CoA + Acetyl-CoA (R13483, EC 2.3.1.16). Catalysed by acetyl-CoA acyltransferase: A8A57_14985, A8A57_20575.
- 3,24-Dioxocholest-4-en-26-oyl-CoA => Propanoyl-CoA + 3-Oxochol-4-en-24-oyl-CoA. 3,24-Dioxocholest-4-en-26-oyl-CoA + CoA <=> 3-Oxochol-4-en-24-oyl-CoA + Propanoyl-CoA (R13467, EC 2.3.1.16). Catalysed by acetyl-CoA acyltransferase: A8A57_14985, A8A57_20575.
- 3,22-Dioxochol-4-en-24-oyl-CoA => Acetyl-CoA + 3-Oxopregnene-20-carboxyl-CoA. 3,22-Dioxochol-4-en-24-oyl-CoA + CoA <=> 3-Oxopregnene-20-carboxyl-CoA + Acetyl-CoA (R13471, EC 2.3.1.16). Catalysed by acetyl-CoA acyltransferase: A8A57_14985, A8A57_20575.

This pathway is Steroid degradation - Lelliottia amnigena.
KEGG pathway laz00984
Class: Metabolism > Xenobiotics biodegradation and metabolism
